One subsystem of AGORA2 Cronobacter sakazakii ES15, a genome-scale metabolic model of Cronobacter sakazakii ES15, version 2.01: 12 reactions and 16 genes.

reaction | equation | compartment | EC | gene rule | PMID
D-Glutamate hydro-lyase (cyclizing) | D-Glutamate <-> 5-Oxo-D-proline + H2O | cytosol | - | ES15_RS04715 | -
glutamate racemase | D-Glutamate <-> L-glutamate | cytosol | 5.1.1.3 | 1138308.5.3715.peg or 1138308.5.396.peg | -
L-Alanine Transaminase | 2-Oxoglutarate + L-alanine <-> L-glutamate + Pyruvate | cytosol | 2.6.1.2 | 1138308.5.1185.peg | -
ATP:L-glutamate 1-phosphotransferase | ATP + L-glutamate + H+ <-> ADP + L-Glutamyl 1-phosphate | cytosol | - | ES15_RS03430 or pgk [WP_004385648.1] | -
Glutamine Synthetase | ATP + L-glutamate + Ammonium -> ADP + L-glutamine + H+ + phosphate | cytosol | 6.3.1.2 | 1138308.5.28_18.peg | -
glutaminase | L-glutamine + H2O -> L-glutamate + Ammonium | cytosol | 1.4.1.13, 1.4.7.1, 3.5.1.2, 3.5.1.38, 4.3.3.6, 6.3.4.2, 6.3.5.2, 6.3.5.4, 6.3.5.5 | 1138308.5.1960.peg | -
Glutamate Decarboxylase | L-glutamate + H+ -> 4-Aminobutanoate + CO2 | cytosol | 4.1.1.15 | speA [WP_004385640.1] | -
4-aminobutyrate transaminase | 4-Aminobutanoate + 2-Oxoglutarate -> L-glutamate + Succinic semialdehyde | cytosol | 2.6.1.19 | ES15_RS01100 or ES15_RS07290 | -
L-Glutamate:NADP+ oxidoreductase (transaminating) | 2 L-glutamate + NADP+ <-> 2-Oxoglutarate + L-glutamine + H+ + NADPH | cytosol | 1.4.1.13 | ES15_RS17795 and ES15_RS17800 | -
glutamate synthase (NADH2) | 2-Oxoglutarate + L-glutamine + H+ + NADH -> 2 L-glutamate + NAD+ | cytosol | 1.4.1.13 | 1138308.5.3553_1.peg or 1138308.5.3554_2.peg | -
1-pyrroline-5-carboxylate dehydrogenase | 1-Pyrroline-5-carboxylate + 2 H2O + NAD+ -> L-glutamate + H+ + NADH | cytosol | 1.5.1.12 | ES15_RS12310 | -
1-pyrroline-5-carboxylate dehydrogenase | L-Glutamate 5-semialdehyde + H2O + NAD+ -> L-glutamate + 2 H+ + NADH | cytosol | 1.5.1.12 | ES15_RS12310 | -

Subsystem: Glutamate metabolism